Organism: Cajanus cajan

Inferred computationally, by protein orthology, from the curated rice pathway; names of forms and residue numbers follow that pathway's proteins.

Steps in order:

1. S-methyl-L-methionine+L-homocysteine->L-methionine
Reaction: LHCYS + SMM → L-Met
Location: cytosol
Enzyme or catalyst: homocysteine S-methyltransferase, S-adenosylmethionine-homocysteine S-methyltransferase activity (EC 2.1.1.10)
Where:
  LHCYS = L-homocysteine
  SMM = S-methyl-L-methionine zwitterion
  L-Met = L-methionine zwitterion
  homocysteine S-methyltransferase = any of Homologues of homocysteine S-methyltransferase protein (LOC_OS03G12110.1), Homologues of homocysteine S-methyltransferase protein (LOC_OS12G41390.1)
  Homologues of homocysteine S-methyltransferase protein (LOC_OS03G12110.1) = any of C.cajan_45276, C.cajan_39271
  Homologues of homocysteine S-methyltransferase protein (LOC_OS12G41390.1) = any of C.cajan_07492, C.cajan_30812
Follows, from another pathway: cystathionine beta-lyase
Leads to: step 2

2. Methionine S-methyltransferase
Reaction: L-Met + AdoMet → AdoHcy + SMM
Location: cytosol
Enzyme or catalyst: C.cajan_17304, methionine S-methyltransferase activity (EC 2.1.1.12)
Where:
  AdoMet = S-adenosyl-L-methionine zwitterion
  AdoHcy = S-adenosyl-L-homocysteine zwitterion
Leads to: step 1

Participating genes (5): C.cajan_07492, C.cajan_17304, C.cajan_30812, C.cajan_39271, C.cajan_45276

Pathway: S-methylmethionine cycle
Plant Reactome R-CCA-1119349; GO: S-methylmethionine cycle (GO:0033528)

Part of: Amino acid metabolism